External stimuli response > multi-stress > regulatory protein (TSPO)
Lolium perenne, MapMan bin assignment (PLAZA 5.0)

Identifier: 26.12.1
Parent bin: External stimuli response > multi-stress

Genes assigned to this bin (1):
- V3.Lp_chr1_0G3806
